Organism: Neorhizobium lilium. Proteins placed by automatic annotation (unreviewed entries).

Sub-pathway: dUMP from dCTP (dUTP route)
Step 2 of 2: dUTP diphosphatase (EC 3.6.1.23). Genes: dut (EPK99_13975, A0A3S3TWX7)
  dUTP + H2O = dUMP + diphosphate + H(+) [RHEA:10248]

Pathway: dUMP biosynthesis (pyrimidine metabolism) in Neorhizobium lilium.
